Taurine and hypotaurine metabolism - Actinoalloteichus hymeniacidonis
KEGG pathway ahm00430
Organism: Actinoalloteichus hymeniacidonis (Prokaryotes > Bacteria > Actinomycetota > Actinoalloteichus)
Derived from the reference map by orthology, which does not show that the pathway is active here.
Class: Metabolism > Metabolism of other amino acids

Reactions
* Acetyl phosphate <=> Acetate. ATP + Acetate <=> ADP + Acetyl phosphate (R00315, EC 2.7.2.1). Catalysed by acetate kinase: TL08_11100.
* L-Cysteate => Taurine. L-Cysteate <=> Taurine + CO2 (R01682, EC 4.1.1.15). Catalysed by glutamate decarboxylase: TL08_13370.
* L-Glutamate => 2-Oxoglutarate. L-Glutamate + NAD+ + H2O <=> 2-Oxoglutarate + Ammonia + NADH + H+ (R00243, EC 1.4.1.2). Catalysed by glutamate dehydrogenase: TL08_07840.
* Taurine => 5-L-Glutamyl-taurine. (5-L-Glutamyl)-peptide + Taurine <=> Peptide + 5-L-Glutamyl-taurine (R01687, EC 2.3.2.2). Catalysed by gamma-glutamyltranspeptidase / glutathione hydrolase: TL08_17055.
* L-Alanine <=> Pyruvate. L-Alanine + NAD+ + H2O <=> Pyruvate + Ammonia + NADH + H+ (R00396, EC 1.4.1.1). Catalysed by alanine dehydrogenase: TL08_22980, TL08_26470.
* 3-Sulfino-L-alanine => Hypotaurine. 3-Sulfino-L-alanine <=> Hypotaurine + CO2 (R02466, EC 4.1.1.15). Catalysed by glutamate decarboxylase: TL08_13370.
